Pathway: Phenylalanine, tyrosine and tryptophan biosynthesis - Pseudomonas soli
KEGG pathway pmos00400
Organism: Pseudomonas soli (Prokaryotes > Bacteria > other Gammaproteobacteria > Pseudomonas)
Derived from the reference map by orthology, which does not show that the pathway is active here.
Only part of this genome's gene assignments is listed here.
Class: Metabolism > Amino acid metabolism

[Tryptophan biosynthesis, chorismate => tryptophan (module M00023, complete in this genome)]
1. Chorismate => Anthranilate. Reaction R00985 or R00986.
2. Anthranilate <=> N-(5-Phospho-D-ribosyl)anthranilate. N-(5-Phospho-D-ribosyl)anthranilate + Diphosphate <=> Anthranilate + 5-Phospho-alpha-D-ribose 1-diphosphate (R01073, EC 2.4.2.18). Catalysed by anthranilate phosphoribosyltransferase: trpD (O165_026065).
3. N-(5-Phospho-D-ribosyl)anthranilate <=> 1-(2-Carboxyphenylamino)-1-deoxy-D-ribulose 5-phosphate. Reaction R03509.
4. 1-(2-Carboxyphenylamino)-1-deoxy-D-ribulose 5-phosphate <=> Indoleglycerol phosphate. 1-(2-Carboxyphenylamino)-1-deoxy-D-ribulose 5-phosphate <=> Indoleglycerol phosphate + CO2 + H2O (R03508, EC 4.1.1.48). Catalysed by indole-3-glycerol phosphate synthase: trpC (O165_026070).
5. Indoleglycerol phosphate <=> L-Tryptophan. L-Serine + Indoleglycerol phosphate <=> L-Tryptophan + D-Glyceraldehyde 3-phosphate + H2O (R02722, EC 4.2.1.20). Catalysed by tryptophan synthase alpha chain: trpA (O165_023930).

[Phenylalanine biosynthesis, chorismate => phenylpyruvate => phenylalanine (module M00024, complete in this genome)]
1. Chorismate <=> Prephenate (R01715, EC 5.4.99.5). Catalysed by chorismate mutase / prephenate dehydratase: O165_002580.
2. Prephenate => Phenylpyruvate. Prephenate <=> Phenylpyruvate + H2O + CO2 (R01373, EC 4.2.1.51). Catalysed by chorismate mutase / prephenate dehydratase: O165_002580.
3. Phenylpyruvate <=> L-Phenylalanine. L-Phenylalanine + 2-Oxoglutarate <=> Phenylpyruvate + L-Glutamate (R00694, EC 2.6.1.1, 2.6.1.57, 2.6.1.9). Catalysed by aspartate aminotransferase: O165_002430, O165_005925; aspartate aminotransferase: O165_015800; histidinol-phosphate aminotransferase: O165_028960; aromatic-amino-acid transaminase: O165_008700.

[Further reactions]
* Phosphoenolpyruvate + D-Erythrose 4-phosphate => 2-Dehydro-3-deoxy-D-arabino-heptonate 7-phosphate. Phosphoenolpyruvate + D-Erythrose 4-phosphate + H2O <=> 2-Dehydro-3-deoxy-D-arabino-heptonate 7-phosphate + Orthophosphate (R01826, EC 2.5.1.54). Catalysed by 3-deoxy-7-phosphoheptulonate synthase: O165_010345.
* 3-Dehydroquinate <=> 3-Dehydroshikimate. 3-Dehydroquinate <=> 3-Dehydroshikimate + H2O (R03084, EC 4.2.1.10). Catalysed by 3-dehydroquinate dehydratase II: O165_019410.
* 3-(4-Hydroxyphenyl)pyruvate <=> L-Tyrosine. L-Tyrosine + 2-Oxoglutarate <=> 3-(4-Hydroxyphenyl)pyruvate + L-Glutamate (R00734, EC 2.6.1.1, 2.6.1.57, 2.6.1.9). Catalysed by aspartate aminotransferase: O165_002430, O165_005925; aspartate aminotransferase: O165_015800; histidinol-phosphate aminotransferase: O165_028960; aromatic-amino-acid transaminase: O165_008700.
* Prephenate => L-Arogenate. Oxaloacetate + L-Arogenate <=> L-Aspartate + Prephenate (R01731, EC 2.6.1.57). Catalysed by aromatic-amino-acid transaminase: O165_008700.
* L-Arogenate => L-Phenylalanine. L-Arogenate <=> L-Phenylalanine + H2O + CO2 (R00691, EC 4.2.1.51). Catalysed by chorismate mutase / prephenate dehydratase: O165_002580.
* Indoleglycerol phosphate <=> Indole. Indoleglycerol phosphate <=> Indole + D-Glyceraldehyde 3-phosphate (R02340, EC 4.2.1.20). Catalysed by tryptophan synthase alpha chain: trpA.
* Indole => L-Tryptophan. L-Serine + Indole <=> L-Tryptophan + H2O (R00674, EC 4.2.1.20). Catalysed by tryptophan synthase alpha chain: trpA.
* L-Phenylalanine => L-Tyrosine. Tetrahydrobiopterin + L-Phenylalanine + Oxygen <=> Dihydrobiopterin + L-Tyrosine + H2O (R01795, EC 1.14.16.1). Catalysed by phenylalanine-4-hydroxylase: phhA (O165_015790).

[Modules complete in this genome]
* Shikimate pathway, phosphoenolpyruvate + erythrose-4P => chorismate (M00022)
* Tryptophan biosynthesis, chorismate => tryptophan (M00023)
* Phenylalanine biosynthesis, chorismate => phenylpyruvate => phenylalanine (M00024)
